Organism: Lupinus albus. Proteins placed by automatic annotation (unreviewed entries).

Sub-pathway: L-homoserine from L-aspartate
Step 1 of 3: aspartate kinase (EC 2.7.2.4). Genes: Lalb_Chr02g0156831 (A0A6A4R311), Lalb_Chr22g0359951 (A0A6A5NPV8)
  L-aspartate + ATP = 4-phospho-L-aspartate + ADP [RHEA:23776]
Step 1 of 3: aspartate kinase (EC 2.7.2.4); homoserine dehydrogenase (EC 1.1.1.3). Genes: Lalb_Chr13g0294741 (A0A6A4PHX2), Lalb_Chr12g0205681 (A0A6A4PN87)
  L-aspartate + ATP = 4-phospho-L-aspartate + ADP [RHEA:23776]
  L-homoserine + NADP(+) = L-aspartate 4-semialdehyde + NADPH + H(+) [RHEA:15761]
Step 2 of 3: aspartate-semialdehyde dehydrogenase (EC 1.2.1.11). Genes: Lalb_Chr16g0387441 (A0A6A4P4B1), Lalb_Chr09g0330781 (A0A6A4Q109), Lalb_Chr05g0222081 (A0A6A5MM03)
  L-aspartate 4-semialdehyde + phosphate + NADP(+) = 4-phospho-L-aspartate + NADPH + H(+) [RHEA:24284]
Step 3 of 3: homoserine dehydrogenase (EC 1.1.1.3). Genes: Lalb_Chr02g0158501 (A0A6A5MZM5)
  L-homoserine + NADP(+) = L-aspartate 4-semialdehyde + NADPH + H(+) [RHEA:15761]

Sub-pathway: L-methionine from L-homocysteine (MetE route)
Step 1 of 1: 5-methyltetrahydropteroyltriglutamate--homocysteine S-methyltransferase (EC 2.1.1.14). Genes: Lalb_Chr24g0403121 (A0A6A4MSS9), Lalb_Chr22g0358901 (A0A6A4NH71), Lalb_Chr20g0116101 (A0A6A4NNZ1), Lalb_Chr14g0364641 (A0A6A4PB61), Lalb_Chr02g0157281 (A0A6A4R3A1), Lalb_Chr06g0174091 (A0A6A5N911)
  5-methyltetrahydropteroyltri-L-glutamate + L-homocysteine = tetrahydropteroyltri-L-glutamate + L-methionine [RHEA:21196]

Pathway: L-methionine biosynthesis via de novo pathway (amino-acid biosynthesis) in Lupinus albus.
